B cell receptor signaling pathway - Marmota marmota marmota (Alpine marmot)
KEGG pathway mmma04662
Organism: Marmota marmota marmota (Alpine marmot) (Eukaryotes > Animals > Mammals > Rodents)
Derived from the reference map by orthology, which does not show that the pathway is active here.
Class: Organismal Systems > Immune system

Interactions and regulation (reference wiring, genes placed by orthology):
- Key: -> activation, -| inhibition, => induced expression, =| repressed expression, --- binding, -+- dissociation, ..> indirect effect, -/- lost interaction, ... state change.
- Lyn phosphorylates Cd79a, Cd79b, Btk, Syk and Cd19
- Lyn -> Dapp1 (phosphorylation)
- Lyn -> Bank1
- Syk phosphorylates Blnk and Plcg2
- Syk -> Pik3ap1 (phosphorylation)
- Blnk --- Btk; Grb2
- Btk phosphorylates Plcg2
- Plcg2 --- Blnk
- Plcg2 is linked to Rasgrp3 and Prkcb via Diacylglycerol
- Plcg2 -> D-myo-Inositol 1,4,5-trisphosphate
- Prkcb -> Card11 (phosphorylation)
- Rasgrp3 -> Hras/Kras/Nras
- Hras/Kras/Nras ..> Fos/Jun
- Hras/Kras/Nras -> Raf1
- Raf1 -> Map2k1/Map2k2 (phosphorylation)
- Map2k1/Map2k2 -> Mapk3/Mapk1 (phosphorylation)
- Mapk3/Mapk1 -> Fos/Jun (phosphorylation)
- Grb2 --- Sos1/Sos2
- Sos1/Sos2 -> Rasgrp3
- Pik3ap1 --- Pik3cb group (Pik3cb, Pik3ca, Pik3cd, Pik3r1, Pik3r3, Pik3r2)
- Pik3cb group is linked to Akt3/Akt1/Akt2 via Phosphatidylinositol-3,4,5-trisphosphate
- Akt3/Akt1/Akt2 -| Gsk3b (phosphorylation)
- Akt3/Akt1/Akt2 phosphorylates the complex of Ikbkb + Ikbkg + Chuk
- Dapp1 -> Rac1/Rac3
- Bank1 --- Plcg2
- Cd19 -> Pik3cb group; Vav3/Vav1/Vav2
- Ptpn6 --- 107158864 [LILR]; Cd22; Cd72
- Ptpn6 -| Btk; Syk (dephosphorylation)
- Blk --- Bank1
- Blk -> Plcg2 (phosphorylation)
- Vav3/Vav1/Vav2 --- Blnk
- Vav3/Vav1/Vav2 -> Rac1/Rac3
- Calcium cation -> Ppp3ca group (Ppp3ca, Ppp3cc, Ppp3cb, Ppp3r1, Ppp3r2)
- Ppp3ca group dephosphorylates Nfatc2/Nfatc1/Nfatc3
- Inpp5d/Inppl1 --- 107147460 [FCGR2B]
- Inpp5d/Inppl1 -| Phosphatidylinositol-3,4,5-trisphosphate (dephosphorylation)
- the complex of Malt1 + Bcl10 + Card11 -> Ikbkg (ubiquitination)
- Ikbkb phosphorylates Nfkbib/Nfkbia/Nfkbie
- Nfkbib/Nfkbia/Nfkbie -+- Nfkb1/Rela

Genes:
- Pik3cb (107143149): phosphatidylinositol 4,5-bisphosphate 3-kinase catalytic subunit beta isoform isoform X1 [K00922; EC 2.7.1.153]
- Pik3ca (107149519): phosphatidylinositol 4,5-bisphosphate 3-kinase catalytic subunit alpha isoform [K00922; EC 2.7.1.153]
- Pik3cd (107155522): phosphatidylinositol 4,5-bisphosphate 3-kinase catalytic subunit delta isoform isoform X1 [K00922; EC 2.7.1.153]
- Nfkb1 (107141352): nuclear factor NF-kappa-B p105 subunit isoform X1 [K02580]
- Nfkbib (107151479): NF-kappa-B inhibitor beta [K02581]
- Pik3r1 (107139438): phosphatidylinositol 3-kinase regulatory subunit alpha isoform X2 [K02649]
- Pik3r3 (107141811): phosphatidylinositol 3-kinase regulatory subunit gamma [K02649]
- Pik3r2 (107145061): phosphatidylinositol 3-kinase regulatory subunit beta [K02649]
- Hras (107157108): GTPase HRas isoform X1 [K02833]
- Gsk3b (107136282): glycogen synthase kinase-3 beta isoform X1 [K03083; EC 2.7.11.26]
- Inpp5d (107138807): phosphatidylinositol 3,4,5-trisphosphate 5-phosphatase 1 [K03084; EC 3.1.3.86]
- Sos1 (107137015): son of sevenless homolog 1 [K03099]
- Sos2 (107143517): son of sevenless homolog 2 [K03099]
- Cr2 (107140594): complement receptor type 2 [K04012]
- Ppp3ca (107141348): protein phosphatase 3 catalytic subunit alpha isoform X1 [K04348; EC 3.1.3.16]
- Ppp3cc (107153931): serine/threonine-protein phosphatase 2B catalytic subunit gamma isoform isoform X1 [K04348; EC 3.1.3.16]
- Ppp3cb (107154781): serine/threonine-protein phosphatase 2B catalytic subunit beta isoform isoform X1 [K04348; EC 3.1.3.16]
- Grb2 (107157785): growth factor receptor-bound protein 2 [K04364]
- Raf1 (107150090): RAF proto-oncogene serine/threonine-protein kinase isoform X2 [K04366; EC 2.7.11.1]
- Map2k1 (107138000): dual specificity mitogen-activated protein kinase kinase 1 isoform X1 [K04368; EC 2.7.12.2]
- Map2k2 (107157283): dual specificity mitogen-activated protein kinase kinase 2 [K04369; EC 2.7.12.2]
- Mapk3 (107146562): mitogen-activated protein kinase 3 [K04371; EC 2.7.11.24]
- Mapk1 (107154676): mitogen-activated protein kinase 1 [K04371; EC 2.7.11.24]
- Fos (107149351): protein c-Fos [K04379]
- Rac1 (107155970): ras-related C3 botulinum toxin substrate 1 isoform X2 [K04392]
- Nfatc1 (107153998): nuclear factor of activated T-cells, cytoplasmic 1 isoform X5 [K04446]
- Jun (107141712): transcription factor Jun [K04448]
- Akt3 (107140468): RAC-gamma serine/threonine-protein kinase isoform X2 [K04456; EC 2.7.11.1]
- Akt1 (107151082): RAC-alpha serine/threonine-protein kinase isoform X1 [K04456; EC 2.7.11.1]
- Akt2 (107151462): RAC-beta serine/threonine-protein kinase isoform X1 [K04456; EC 2.7.11.1]
- Chuk (107149793): inhibitor of nuclear factor kappa-B kinase subunit alpha isoform X1 [K04467; EC 2.7.11.10]
- Nfkbia (107143750): NF-kappa-B inhibitor alpha [K04734]
- Rela (107156942): transcription factor p65 [K04735]
- Ptpn6 (107154932): tyrosine-protein phosphatase non-receptor type 6 isoform X1 [K05697; EC 3.1.3.48]
- Vav3 (107156565): guanine nucleotide exchange factor VAV3 isoform X3 [K05730]
- Vav1 (107157333): proto-oncogene vav [K05730]
- Vav2 (107159137): guanine nucleotide exchange factor VAV2 isoform X1 [K05730]
- Lyn (107142398): tyrosine-protein kinase Lyn isoform X1 [K05854; EC 2.7.10.2]
- Syk (107157604): tyrosine-protein kinase SYK isoform X1 [K05855; EC 2.7.10.2]
- Plcg2 (107150868): 1-phosphatidylinositol 4,5-bisphosphate phosphodiesterase gamma-2 isoform X2 [K05859; EC 3.1.4.11]
- Nfkbie (107143962): NF-kappa-B inhibitor epsilon [K05872]
- Ppp3r1 (107137223): calcineurin subunit B type 1 [K06268]
- Ppp3r2 (107147622): calcineurin subunit B type 2 [K06268]
- Cd19 (107146889): B-lymphocyte antigen CD19 [K06465]
- Cd22 (107151752): CD22 antigen [K06467]
- Cd72 (107147815): CD72 antigen [K06504]
- Cd79a (107151402): CD79A antigen [K06506]
- Cd79b (107158339): CD79B antigen [K06507]
- Cd81 (107157060): CD81 antigen [K06508]
- 107158864: leukocyte immunoglobulin-like receptor subfamily A member 6 [K06512]
- Ikbkb (107159633): inhibitor of nuclear factor kappa-B kinase subunit beta isoform X1 [K07209; EC 2.7.11.10]
- Ikbkg (107160284): NF-kappa-B essential modulator isoform X3 [K07210]
- Card11 (107155973): caspase recruitment domain-containing protein 11 isoform X1 [K07367]
- Bcl10 (107158278): B-cell lymphoma/leukemia 10 [K07368]
- Malt1 (107139306): mucosa-associated lymphoid tissue lymphoma translocation protein 1 isoform X1 [K07369; EC 3.4.22.-]
- Btk (107156260): tyrosine-protein kinase BTK [K07370; EC 2.7.10.2]
- Blnk (107149754): B-cell linker protein [K07371]
- Kras (107152729): GTPase KRas isoform X1 [K07827]
- Nras (107156178): GTPase NRas [K07828]
- Rac3 (107157825): ras-related C3 botulinum toxin substrate 3 [K07861]
- Blk (107153861): tyrosine-protein kinase Blk isoform X1 [K08890; EC 2.7.10.2]
- Dapp1 (107141152): dual adapter for phosphotyrosine and 3-phosphotyrosine and 3-phosphoinositide [K12229]
- Pik3ap1 (107149757): phosphoinositide 3-kinase adapter protein 1 [K12230]
- Rasgrp3 (107137363): ras guanyl-releasing protein 3 isoform X1 [K12362]
- 107147460: low affinity immunoglobulin gamma Fc region receptor II-b-like isoform X1 [K12560]
- Inppl1 (107135553): phosphatidylinositol 3,4,5-trisphosphate 5-phosphatase 2 isoform X1 [K15909; EC 3.1.3.86]
- Nfatc2 (107137245): nuclear factor of activated T-cells, cytoplasmic 2 isoform X2 [K17332]
- Nfatc3 (107151069): nuclear factor of activated T-cells, cytoplasmic 3 [K17333]
- Prkcb (107146552): protein kinase C beta type isoform X1 [K19662; EC 2.7.11.13]
- 107157116: interferon-induced transmembrane protein 3-like isoform X2 [K19831]
- Bank1 (107141158): B-cell scaffold protein with ankyrin repeats [K26239]
